679663.3 (emmamglass/ProbioticsAndWomensHealth): Glycine, serine and threonine metabolism
Organism: Corynebacterium canis
22 reactions and 25 genes.
The model file names no subsystems; reactions are grouped by the subsystem or pathway that their identifiers have in BiGG, VMH, KEGG or MetaCyc, so a group may be only a fragment of its pathway.
The model names genes by KEGG entries, such as cmv:CMUST_00925. These are probably homologs, not this organism's own genes.

- L-Aspartate + ATP <=> 4-Phospho-L-aspartate + ADP in the cytosol. Aspartate Kinase (EC 2.7.2.4), encoded by cmv:CMUST_00925.
- NADPH + H+ + 4-Phospho-L-aspartate <=> L-Aspartate4-semialdehyde + NADP + Phosphate in the cytosol. Aspartate-Semialdehyde Dehydrogenase (EC 1.2.1.11), encoded by cpl:Cp3995_0175 or kci:CKCE_0405.
- L-Glutamate + L-Aspartate4-semialdehyde <=> L-2,4-Diaminobutyrate + 2-Oxoglutarate in the cytosol. L-2,4-diaminobutyrate:2-oxoglutarate 4-aminotransferase (EC 2.6.1.-, 2.6.1.76), encoded by scu:SCE1572_25070.
- phosphoserine + 2-Oxoglutarate <=> 3-Phosphonooxypyruvate + L-Glutamate in the cytosol. 3Php Transaminase (EC 2.6.1.52), encoded by caqu:CAQU_03585.
- NAD + 3-Phosphoglycerate <=> NADH + H+ + 3-Phosphonooxypyruvate in the cytosol. Phosphoglycerate Dehydrogenase (EC 1.1.1.95), encoded by caqu:CAQU_05510.
- NAD + L-Homoserine <=> NADH + H+ + L-Aspartate4-semialdehyde in the cytosol. Homoserine Dehydrogenase (EC 1.1.1.3), encoded by cmq:B840_04930.
- NADP + L-Homoserine <=> NADPH + H+ + L-Aspartate4-semialdehyde in the cytosol. Homoserine Dehydrogenase (EC 1.1.1.3), encoded by cmq:B840_04930.
- L-Homoserine + ATP => O-Phospho-L-homoserine + ADP + H+ in the cytosol. ATP:L-homoserine O-phosphotransferase (EC 2.7.1.39), encoded by cuj:CUL131002_0901.
- H2O + O-Phospho-L-homoserine => L-Threonine + Phosphate in the cytosol. O-Phospho-L-homoserine phospho-lyase (adding water) (EC 4.2.3.1, 4.2.99.2), encoded by cxe:FOB82_01040.
- L-Threonine => NH3 + 2-Oxobutyrate in the cytosol. L-serine dehydratase (EC 4.3.1.19), encoded by caqu:CAQU_08310.
- Creatine + H2O => Urea + Sarcosine in the cytosol. Creatine amidinohydrolase (EC 3.5.3.3), encoded by rsk:RSKD131_0051 or pgv:SL003B_2641.
- S-Aminomethyldihydrolipoylprotein + Tetrahydrofolate <=> NH3 + 5-10-Methylenetetrahydrofolate + Dihydrolipolprotein in the cytosol. S-Aminomethyldihydrolipoylprotein:(6S)-Tetrahydrofolate Aminomethyltransferase (Ammonia-Forming) (EC 2.1.2.10), encoded by nmv:NITMOv2_0944.
- L-Serine + Tetrahydrofolate <=> H2O + Glycine + 5-10-Methylenetetrahydrofolate in the cytosol. 5,10-Methylenetetrahydrofolate:glycine hydroxymethyltransferase (EC 2.1.2.1), encoded by caz:CARG_03430.
- Dihydrolipolprotein + NAD <=> Lipoylprotein + NADH + H+ in the cytosol. dihydrolipoylprotein:NAD+ oxidoreductase (EC 1.8.1.4), encoded by lil:LA_2115 or ehr:EHR_12850 or dru:Desru_3401 or caqu:CAQU_01065.
- NADP + Glycerate <=> Hydroxypyruvate + NADPH + H+ in the cytosol. D-Glycerate Dehydrogenase (EC 1.1.1.79, 1.1.1.81), encoded by actn:L083_2737.
- NAD + Glycerate <=> NADH + H+ + Hydroxypyruvate in the cytosol. D-Glycerate Dehydrogenase (EC 1.1.1.26, 1.1.1.29, 1.1.1.81), encoded by actn:L083_2737.
- Betaine aldehyde + H2O + NAD <=> BET + NADH + 2 H+ in the cytosol. Betaine-Aldehyde Dehydrogenase (EC 1.2.1.8), encoded by cmv:CMUST_11960.
- H2O + NADP + Betaine aldehyde <=> NADPH + 2 H+ + BET in the cytosol. P-Cumic Alcohol:Nadp+ Oxidoreductase (EC 1.2.1.8), encoded by cmv:CMUST_11960.
- Ectoine + H2O <=> (2S)-2-acetamido-4-aminobutanoate in the cytosol. R09800 (EC 3.5.4.44), encoded by msm:MSMEG_2494.
- H2O + phosphoserine => Phosphate + L-Serine in the cytosol. L-O-Phosphoserine phosphohydrolase (EC 3.1.3.3), encoded by caz:CARG_08175.
- L-Serine + Indoleglycerol phosphate <=> H2O + L-Tryptophan + Glyceraldehyde3-phosphate in the cytosol. Tryptophan Synthase (EC 4.2.1.20), encoded by cvt:B843_12805 or caqu:CAQU_12590 or caqu:CAQU_12585.
- L-Serine => NH3 + Pyruvate in the cytosol. L-Serine Ammonia-Lyase (EC 4.2.1.13, 4.3.1.17, 4.3.1.19), encoded by caqu:CAQU_08310.